Regulon: Bostr.23794s0221 targets
Species: Boechera stricta
Database: PlantRegMap
Method: promoter scan with the factor's binding motif, no further support

Genes with the motif in their promoter (409):
Bostr.26833s0240, Bostr.26675s0404, Bostr.24513s0065, Bostr.0556s0563, Bostr.10089s0023, Bostr.9638s0072, Bostr.19424s0447, Bostr.19424s0613, Bostr.13671s0368, Bostr.15697s0108, Bostr.7867s1230, Bostr.23794s0050, Bostr.30275s0071, Bostr.18473s0178, Bostr.25463s0184, Bostr.13158s0036, Bostr.18351s0254, Bostr.7867s0103, Bostr.12645s0038, Bostr.24399s0024, Bostr.18473s0288, Bostr.28625s0031, Bostr.29223s0104, Bostr.2021s0101, Bostr.18351s0312,
Bostr.10040s0037, Bostr.2021s0093, Bostr.7867s0295, Bostr.10273s0345, Bostr.3640s0155, Bostr.28625s0125, Bostr.7867s0445, Bostr.21942s0005, Bostr.25219s0239, Bostr.15697s0325, Bostr.26959s0004, Bostr.15697s0144, Bostr.13130s0001, Bostr.13129s0249, Bostr.18473s0007, Bostr.2983s0025, Bostr.26833s0742, Bostr.19424s0612, Bostr.6758s0010, Bostr.0568s0428, Bostr.3640s0039, Bostr.20903s0038, Bostr.26959s0213, Bostr.3751s0048, Bostr.26959s0359,
Bostr.13129s0242, Bostr.10273s0374, Bostr.10040s0272, Bostr.7867s0559, Bostr.19424s0691, Bostr.23794s0267, Bostr.7867s0906, Bostr.6371s0001, Bostr.29827s0265, Bostr.10273s0369, Bostr.26959s0008, Bostr.3288s0007, Bostr.20129s0047, Bostr.1460s0037, Bostr.4824s0016, Bostr.2570s0075, Bostr.19424s0654, Bostr.2021s0097, Bostr.22252s0347, Bostr.0124s0040, Bostr.5224s0025, Bostr.20129s0059, Bostr.13158s0103, Bostr.3148s0050, Bostr.27991s0209,
Bostr.2570s0346, Bostr.19424s0489, Bostr.10875s0002, Bostr.10040s0232, Bostr.2983s0046, Bostr.0556s0560, Bostr.19424s0144, Bostr.19424s0683, Bostr.7867s0172, Bostr.20505s0157, Bostr.7200s0093, Bostr.26833s0484, Bostr.3979s0001, Bostr.26833s0485, Bostr.13158s0338, Bostr.13158s0078, Bostr.20129s0067, Bostr.27895s0164, Bostr.15697s0177, Bostr.29827s0225, Bostr.10040s0180, Bostr.0597s0067, Bostr.25219s0004, Bostr.27991s0204, Bostr.6864s0032,
Bostr.8819s0062, Bostr.29514s0066, Bostr.26675s0009, Bostr.13158s0230, Bostr.7903s0135, Bostr.2570s0280, Bostr.10273s0147, Bostr.23794s0366, Bostr.25219s0007, Bostr.3359s0046, Bostr.25219s0307, Bostr.6864s0268, Bostr.26833s0521, Bostr.3148s0018, Bostr.13671s0251, Bostr.21382s0001, Bostr.26326s0085, Bostr.7867s1285, Bostr.15697s0074, Bostr.25993s0474, Bostr.23794s0201, Bostr.24513s0193, Bostr.7867s0981, Bostr.9638s0017, Bostr.26833s0090,
Bostr.13944s0001, Bostr.22157s0016, Bostr.5022s0068, Bostr.19424s0845, Bostr.26527s0217, Bostr.10689s0107, Bostr.7305s0081, Bostr.7128s0382, Bostr.0556s0455, Bostr.26527s0387, Bostr.30057s0028, Bostr.25993s0096, Bostr.3640s0133, Bostr.13671s0213, Bostr.0556s0558, Bostr.16335s0073, Bostr.0556s0440, Bostr.20129s0544, Bostr.19424s0852, Bostr.30275s0287, Bostr.0556s0798, Bostr.12659s0016, Bostr.3640s0038, Bostr.19424s0565, Bostr.29223s0154,
Bostr.13671s0460, Bostr.0568s0517, Bostr.2392s0010, Bostr.11793s0118, Bostr.20903s0191, Bostr.24513s0194, Bostr.26833s0515, Bostr.29044s0076, Bostr.25993s0220, Bostr.18473s0227, Bostr.15697s0368, Bostr.7128s0537, Bostr.9600s0019, Bostr.13158s0224, Bostr.29827s0224, Bostr.7867s0121, Bostr.26527s0025, Bostr.10689s0037, Bostr.26833s0763, Bostr.20129s0048, Bostr.26675s0423, Bostr.2902s0138, Bostr.15774s0220, Bostr.7867s0520, Bostr.20129s0196,
Bostr.28625s0310, Bostr.7867s1398, Bostr.25993s0480, Bostr.30057s0013, Bostr.26833s0967, Bostr.2570s0316, Bostr.0597s0100, Bostr.7867s0291, Bostr.25463s0381, Bostr.26675s0156, Bostr.1774s0028, Bostr.19424s1136, Bostr.26959s0314, Bostr.0556s0087, Bostr.13129s0157, Bostr.25463s0104, Bostr.8169s0049, Bostr.13208s0023, Bostr.5342s0017, Bostr.20129s0541, Bostr.26833s0107, Bostr.6864s0137, Bostr.20903s0128, Bostr.13129s0353, Bostr.19424s0902,
Bostr.0556s0745, Bostr.15774s0012, Bostr.26527s0302, Bostr.22252s0069, Bostr.6864s0267, Bostr.25219s0259, Bostr.22252s0192, Bostr.3148s0261, Bostr.18473s0008, Bostr.7867s0425, Bostr.1040s0039, Bostr.7128s0532, Bostr.5763s0031, Bostr.13129s0028, Bostr.12645s0027, Bostr.12302s0087, Bostr.17775s0029, Bostr.9345s0017, Bostr.15654s0068, Bostr.0556s0483, Bostr.13671s0481, Bostr.19424s0196, Bostr.27991s0009, Bostr.13158s0339, Bostr.24513s0042,
Bostr.2570s0205, Bostr.5763s0016, Bostr.13129s0025, Bostr.25463s0391, Bostr.12302s0075, Bostr.27895s0139, Bostr.12302s0109, Bostr.3640s0135, Bostr.1774s0039, Bostr.7867s1210, Bostr.0556s0219, Bostr.5325s0044, Bostr.26675s0373, Bostr.29514s0021, Bostr.15774s0260, Bostr.10273s0366, Bostr.0597s0045, Bostr.10273s0067, Bostr.23794s0508, Bostr.10273s0146, Bostr.8819s0186, Bostr.6864s0215, Bostr.8819s0026, Bostr.26833s0442, Bostr.0124s0158,
Bostr.3148s0122, Bostr.28794s0019, Bostr.29246s0036, Bostr.20903s0001, Bostr.3148s0141, Bostr.19424s0377, Bostr.10058s0034, Bostr.19424s0002, Bostr.23794s0247, Bostr.26833s0920, Bostr.10040s0179, Bostr.7867s0110, Bostr.29044s0030, Bostr.7867s0105, Bostr.30275s0429, Bostr.15697s0141, Bostr.7867s0109, Bostr.13129s0132, Bostr.26833s0969, Bostr.26527s0452, Bostr.3359s0016, Bostr.30275s0056, Bostr.25219s0238, Bostr.29223s0148, Bostr.7200s0115,
Bostr.18473s0198, Bostr.26833s0948, Bostr.3751s0012, Bostr.7867s0863, Bostr.3359s0122, Bostr.20129s0311, Bostr.1460s0038, Bostr.27895s0009, Bostr.25463s0110, Bostr.26833s0148, Bostr.25219s0189, Bostr.7305s0080, Bostr.10689s0108, Bostr.25219s0261, Bostr.3148s0199, Bostr.15697s0014, Bostr.20129s0116, Bostr.9600s0023, Bostr.0124s0178, Bostr.20903s0101, Bostr.12722s0009, Bostr.21419s0001, Bostr.23794s0865, Bostr.6758s0060, Bostr.23794s0027,
Bostr.0124s0016, Bostr.28794s0033, Bostr.7867s1523, Bostr.7200s0119, Bostr.19424s0392, Bostr.2902s0353, Bostr.26833s0633, Bostr.7867s1225, Bostr.28243s0062, Bostr.6251s0082, Bostr.0556s0051, Bostr.25219s0297, Bostr.23794s0602, Bostr.7128s0546, Bostr.19424s0652, Bostr.0556s0113, Bostr.3279s0034, Bostr.10273s0121, Bostr.20129s0066, Bostr.7128s0526, Bostr.25463s0309, Bostr.2983s0080, Bostr.13158s0040, Bostr.26326s0132, Bostr.28243s0046,
Bostr.26959s0263, Bostr.0597s0197, Bostr.0556s0505, Bostr.2902s0192, Bostr.22157s0070, Bostr.25463s0290, Bostr.18351s0011, Bostr.20903s0044, Bostr.7903s0066, Bostr.8819s0048, Bostr.2983s0183, Bostr.18473s0295, Bostr.10199s0113, Bostr.28625s0214, Bostr.25463s0270, Bostr.12659s0170, Bostr.13129s0110, Bostr.13671s0257, Bostr.7128s0420, Bostr.7128s0236, Bostr.26675s0388, Bostr.29827s0264, Bostr.20505s0017, Bostr.10273s0470, Bostr.2570s0092,
Bostr.26959s0212, Bostr.22252s0133, Bostr.7128s0227, Bostr.28625s0033, Bostr.25993s0546, Bostr.7903s0017, Bostr.25219s0345, Bostr.29044s0075, Bostr.16335s0001, Bostr.30275s0334, Bostr.24399s0027, Bostr.25993s0421, Bostr.7867s0145, Bostr.23794s0659, Bostr.0556s0506, Bostr.22252s0132, Bostr.23794s0365, Bostr.7867s1339, Bostr.20129s0334, Bostr.25463s0361, Bostr.9345s0013, Bostr.20129s0065, Bostr.22252s0339, Bostr.26959s0210, Bostr.15697s0192,
Bostr.26326s0127, Bostr.7867s0414, Bostr.12302s0012, Bostr.7128s0395, Bostr.25219s0399, Bostr.7867s0712, Bostr.6758s0032, Bostr.26527s0140, Bostr.6251s0121, Bostr.22252s0346, Bostr.12659s0011, Bostr.27991s0203, Bostr.0697s0140, Bostr.13158s0039, Bostr.7867s0124, Bostr.19424s1081, Bostr.15774s0203, Bostr.25463s0038, Bostr.10689s0045, Bostr.23794s0192, Bostr.19424s0393, Bostr.7200s0171, Bostr.20903s0045, Bostr.7867s0920, Bostr.25463s0398,
Bostr.25993s0197, Bostr.2902s0092, Bostr.19424s0947, Bostr.23794s0107, Bostr.2983s0014, Bostr.26326s0137, Bostr.20129s0084, Bostr.29044s0066, Bostr.15697s0413
